Nucleotide salvage pathway in Cryptobacterium curtum DSM 15641
Subsystem of AGORA2 Cryptobacterium curtum DSM 15641, a genome-scale metabolic model of Cryptobacterium curtum DSM 15641, version 2.01. It holds 4 reactions and 4 genes.

1. Adenine Phosphoribosyltransferase (ADPT), EC 2.4.2.7, 2.4.2.8
   Adenine + 5-Phospho-alpha-D-ribose 1-diphosphate => AMP + Diphosphate  (cytosol)
   Genes: g.1643.peg.399

2. Guanine Phosphoribosyltransferase (GUAPRT), EC 2.4.2.22, 2.4.2.7, 2.4.2.8
   Guanine + 5-Phospho-alpha-D-ribose 1-diphosphate => GMP + Diphosphate  (cytosol)
   Genes: g.1643.peg.447

3. Hypoxanthine Phosphoribosyltransferase (Hypoxanthine) (HXPRT), EC 2.4.2.8
   Hypoxanthine + 5-Phospho-alpha-D-ribose 1-diphosphate => IMP + Diphosphate  (cytosol)
   Genes: g.1643.peg.447

4. uracil phosphoribosyltransferase (UPPRT), EC 2.4.2.9
   5-Phospho-alpha-D-ribose 1-diphosphate + uracil => Diphosphate + UMP  (cytosol)
   Genes: (g.1643.peg.1081 or g.1643.peg.798) and g.1643.peg.1081